GDP-alpha-D-mannose biosynthesis in Carpinus fangiana

Class: Nucleotide-sugar biosynthesis. Proteins placed by automatic annotation (unreviewed entries).

Sub-pathway: alpha-D-mannose 1-phosphate from D-fructose 6-phosphate
Step 1 of 2: mannose-6-phosphate isomerase (EC 5.3.1.8). Genes: FH972_023323 (A0A5N6KUW2), FH972_007920 (A0A5N6QX17)
  D-mannose 6-phosphate = D-fructose 6-phosphate [RHEA:12356]
Step 2 of 2: phosphomannomutase (EC 5.4.2.8). Genes: FH972_021337 (A0A5N6KPF0), FH972_022232 (A0A5N6KS71), FH972_003959 (A0A5N6QJM7)
  alpha-D-mannose 1-phosphate = D-mannose 6-phosphate [RHEA:11140]

Not placed at a step:
Other members. Genes: FH972_021296 (A0A5N6KNX9), FH972_001418 (A0A5N6QDJ0)
